Pathway: Cyanoamino acid metabolism - Rhizobium hidalgonense
KEGG pathway rhid00460
Organism: Rhizobium hidalgonense (Prokaryotes > Bacteria > Alphaproteobacteria > Rhizobium)
The steps and any description are KEGG's general ones. This genome's genes are matched to them by orthology.
Class: Metabolism > Metabolism of other amino acids

Reactions
  alpha-Aminopropiononitrile => Alanine. alpha-Aminopropiononitrile + 2 H2O <=> Alanine + Ammonia (R03542, EC 3.5.5.1). Catalysed by nitrilase: FFM81_031315.
  gamma-Amino-gamma-cyanobutanoate => Glutamate. gamma-Amino-gamma-cyanobutanoate + 2 H2O <=> Glutamate + Ammonia (R01887, EC 3.5.5.1). Catalysed by nitrilase: FFM81_031315.
  3-Cyano-L-alanine => gamma-Glutamyl-beta-cyanoalanine. 3-Cyano-L-alanine + L-Glutamate <=> gamma-Glutamyl-beta-cyanoalanine + H2O (R03970, EC 2.3.2.2). Catalysed by gamma-glutamyltranspeptidase / glutathione hydrolase: FFM81_000690, ggt (FFM81_003315), ggt (FFM81_025225), ggt (FFM81_025980).
  3-Aminopropiononitrile => gamma-Glutamyl-beta-aminopropiononitrile. 3-Aminopropiononitrile + L-Glutamate <=> gamma-Glutamyl-beta-aminopropiononitrile + H2O (R03971, EC 2.3.2.2). Catalysed by gamma-glutamyltranspeptidase / glutathione hydrolase: FFM81_000690, ggt.
  Dhurrin => (S)-4-Hydroxymandelonitrile. Dhurrin + H2O <=> (S)-4-Hydroxymandelonitrile + beta-D-Glucose (R10035, EC 3.2.1.21). Catalysed by beta-glucosidase: FFM81_025285; beta-glucosidase: FFM81_002760.
  Glycine <=> L-Serine. 5,10-Methylenetetrahydrofolate + Glycine + H2O <=> Tetrahydrofolate + L-Serine (R00945, EC 2.1.2.1). Catalysed by glycine hydroxymethyltransferase: FFM81_013550.
  Prunasin => Mandelonitrile. Prunasin + H2O <=> Mandelonitrile + D-Glucose (R02558, EC 3.2.1.21). Catalysed by beta-glucosidase: FFM81_025285; beta-glucosidase: FFM81_002760.
  Amygdalin => Prunasin. Prunasin + D-Glucose <=> Amygdalin + H2O (R02985, EC 3.2.1.21). Catalysed by beta-glucosidase: FFM81_025285; beta-glucosidase: FFM81_002760.
  Lotaustralin => (2R)-2-Hydroxy-2-methylbutanenitrile. Lotaustralin + H2O <=> (2R)-2-Hydroxy-2-methylbutanenitrile + beta-D-Glucose (R10039, EC 3.2.1.21). Catalysed by beta-glucosidase: FFM81_025285; beta-glucosidase: FFM81_002760.
  Linamarin => Acetone cyanohydrin. Linamarin + H2O <=> Acetone cyanohydrin + beta-D-Glucose (R10040, EC 3.2.1.21). Catalysed by beta-glucosidase: FFM81_025285; beta-glucosidase: FFM81_002760.

Compounds on the reference map, across all species
Ammonia; Glycine; L-Aspartate; L-Serine; L-Phenylalanine; L-Tyrosine; L-Cysteine; L-Asparagine; L-Valine; Glutamate; L-Isoleucine; Formamide; Mandelonitrile; Prunasin; Hydrogen cyanide; Alanine; Linamarin; 3-Cyano-L-alanine; Acetone cyanohydrin; N-Hydroxy-L-tyrosine; (E)-2-Methylpropanal oxime; (S)-4-Hydroxymandelonitrile; (E)-4-Hydroxyphenylacetaldoxime; Dhurrin; 3-Aminopropiononitrile; gamma-Glutamyl-beta-cyanoalanine; alpha-Aminopropiononitrile; gamma-Amino-gamma-cyanobutanoate; gamma-Glutamyl-beta-aminopropiononitrile; Amygdalin; Lotaustralin; N,N-Dihydroxy-L-tyrosine; Phenylacetonitrile; (Z)-Phenylacetaldehyde oxime; (2R)-2-Hydroxy-2-methylbutanenitrile; (E)-2-Methylbutanal oxime; N-Hydroxy-L-phenylalanine; (E)-Phenylacetaldoxime; N,N-Dihydroxy-L-phenylalanine; N-Hydroxy-L-isoleucine; N,N-Dihydroxy-L-isoleucine; (Z)-2-Methylbutanal oxime; N-Hydroxy-L-valine; N,N-Dihydroxy-L-valine; (Z)-2-Methylpropanal oxime

Related pathways
  Alanine, aspartate and glutamate metabolism; Glycine, serine and threonine metabolism; Cysteine and methionine metabolism; Valine, leucine and isoleucine biosynthesis; Tyrosine metabolism; Phenylalanine metabolism; beta-Alanine metabolism; Selenocompound metabolism; D-Amino acid metabolism; Glutathione metabolism; Nitrogen metabolism
